Pathway: Nitrogen metabolism - Aciduliprofundum sp. MAR08-339
KEGG pathway acf00910
Organism: Aciduliprofundum sp. MAR08-339 (Prokaryotes > Archaea > Thermoplasmatota > Aciduliprofundum)
Derived from the reference map by orthology, which does not show that the pathway is active here.
Class: Metabolism > Energy metabolism

[Reactions]
  Carbamoyl phosphate => Carbamate. ATP + Carbamate <=> ADP + Carbamoyl phosphate (R01395, EC 2.7.2.2). Catalysed by carbamate kinase: AciM339_0042.
  Ammonia => L-Glutamine. ATP + L-Glutamate + Ammonia <=> ADP + Orthophosphate + L-Glutamine (R00253, EC 6.3.1.2). Catalysed by glutamine synthetase: AciM339_1071, AciM339_1533.
  L-Glutamate <=> Ammonia. L-Glutamate + NADP+ + H2O <=> 2-Oxoglutarate + Ammonia + NADPH + H+ (R00248, EC 1.4.1.4). Catalysed by glutamate dehydrogenase (NADP+): AciM339_1347.
